Organism: Theobroma cacao
Source: CocoaCyc enzyme list, placed on PMN pathways by enzyme name (computationally predicted pathway/genome database)

Reaction steps:
1. coenzyme A + a [pyruvate dehydrogenase E2 protein] N6-S-acetyldihydrolipoyl-L-lysine => acetyl-CoA + a [pyruvate dehydrogenase E2 protein] N6-dihydrolipoyl-L-lysine (EC 2.3.1.12)
   enzyme: lipoate acetyltransferase, encoded by Thecc.10G094600, Thecc.02G357000, Thecc.06G115500, Thecc.08G181400
   follows step 3
2. a [pyruvate dehydrogenase E2 protein] N6-dihydrolipoyl-L-lysine + NAD+ => a [pyruvate dehydrogenase E2 protein] N6-lipoyl-L-lysine + NADH + H+ (EC 1.8.1.4)
   enzyme: dihydrolipoamide dehydrogenase, encoded by Thecc.04G308000, Thecc.04G297100, Thecc.09G117100
3. pyruvate + a [pyruvate dehydrogenase E2 protein] N6-lipoyl-L-lysine + H+ => a [pyruvate dehydrogenase E2 protein] N6-S-acetyldihydrolipoyl-L-lysine + CO2 (EC 1.2.4.1)
   enzyme: pyruvate:[dihydrolipoyllysine-residue acetyltransferase]-lipoyllysine 2-oxidoreductase, encoded by Thecc.01G333300, Thecc.02G238800, Thecc.03G136400, Thecc.02G197500, Thecc.06G148900, Thecc.03G136500

Genes (13): Thecc.10G094600, Thecc.02G357000, Thecc.06G115500, Thecc.08G181400, Thecc.04G308000, Thecc.04G297100, Thecc.09G117100, Thecc.01G333300, Thecc.02G238800, Thecc.03G136400, Thecc.02G197500, Thecc.06G148900, Thecc.03G136500

Pathway name: pyruvate decarboxylation to acetyl CoA

Identifier: PYRUVDEHYD-PWY
Synonyms: pyruvate dehydrogenase complex; acetyl-CoA biosynthesis I (pyruvate dehydrogenase complex); pyruvic acid decarboxylation to acetyl CoA; pyruvate dehydrogenase system
Pathway class: Acetyl-CoA Biosynthesis; Carboxylic Acid Degradation
Part of: superpathway of acetyl-CoA biosynthesis; superpathway of cytosolic glycolysis (plants), pyruvate dehydrogenase and TCA cycle
Linked pathways: pyruvate -> Glycolysis; acetyl-CoA -> TCA cycle
Evidence in the reference record: experimental

Summary (from the reference record of this pathway):
General Information: 2-Oxo acid dehydrogenase complexes convert 2-oxo acids to the corresponding acyl-CoA derivatives in an irreversible reaction. Five members of this family are known at present, including the pyruvate dehydrogenase complex, the 2-oxoglutarate dehydrogenase complex, the branched-chain α-keto acid dehydrogenase complex, the glycine dehydrogenase complex, and the acetoin dehydrogenase complex. The 2-oxo acid dehydrogenase complexes share a common structure. They consist of three main components, namely a 2-oxo acid dehydrogenase (E1), a dihydrolipoamide acyltransferase (E2), and dihydrolipoamide dehydrogenase (E3). Plants have two forms of pyruvate dehydrogenase complex, one in the plastid and the other in the mitochondrion. The two complexes have distinct physiological roles. The plastid pyruvate dehydrogenase complex provides the main acetyl-CoA source for de novo fatty acid biosynthesis (fatty acid biosynthesis initiation I). The mitochondrial complex provides acetyl-CoA for the TCA cycle II (plants and fungi) cycle and NADH for oxidative phosphorylation. Both complexes are feedback inhibited by acetyl-CoA and NADH. However the two complexes differ in other aspects of enzyme characteristics. The mitochondrial complex but not the plastid one is regulated by phosphorylation. The plastid complex requires higher Mg2+ concentration and more alkaline pH for maximal enzyme activity [PMID 12631264].
